suberin monomers biosynthesis

Organism: Calotropis gigantea
Source: CgiganteaCyc enzyme list, placed on PMN pathways by enzyme name (computationally predicted pathway/genome database)

Identifier: PWY-1121
Pathway class: Metabolic Clusters; Plant Cell Structures
Linked pathways: docosanoyl-CoA -> very long chain fatty acid biosynthesis; palmitoyl-CoA -> palmitate biosynthesis II (bacteria and plants); oleoyl-CoA -> oleate biosynthesis I (plants); L-phenylalanine -> L-phenylalanine biosynthesis II
Evidence in the reference record: experimental
References: PMID 19525321

Summary (from the reference record of this pathway):
Suberin is a polymeric plant cell wall constituent mainly found in the epidermal tissues of underground plant parts. Suberin consists of two domains, a polyaromatic and a polyaliphatic domain. The polyaromatics are predominately located within the primary cell wall, and the polyaliphatics are located between the primary cell wall and the plasmalemma. The two domains are supposed to be cross-linked. The exact qualitative and quantitative composition of suberin monomers varies in different species. The major monomers found in the potato tuber polyaliphatics are ω-hydroxyacids (mainly 18-hydroxyoleate) and α,ω-diacids (mainly octadecenedioate). The monomers of the polyaromatics are hydroxycinnamic acids and derivatives. N-feruloyltyramine is a major aromatic monomer found in suberized potato tubers. In addition to the aromatics and aliphatics components, glycerol has been reported a major suberin component in potato. The role of glycerol is proposed to interlink aliphatic monomers, and possibly also to link polyaliphatics to polyaromatics, during suberin polymer assembly. The polymerization step of aromatic monomers has been shown to involve a peroxidase reaction. Note that the biosynthesis of suberin aliphatic monomers shares the same upstream reactions with cutin biosynthesis, and the biosynthesis of aromatics shares the same upstream reactions with lignin biosynthesis. Although both suberin and cutin contain aliphatic monomers, suberin differs from cutin by the chain length of aliphatic monomers, which can range from C16 to C32. The pathway depicted here represents the biosynthesis of the major suberin monomers, namely 18-hydroxyoleate, octadecenedioate, and N-feruloyltyramine, characterized in potato, as well as very long chain aliphatic monomers found in many plants.

Reactions in order:
1. L-phenylalanine => trans-cinnamate + ammonium (EC 4.3.1.25, 4.3.1.24; PHENYLALANINE-AMMONIA-LYASE-RXN)
   enzyme: phenylalanine ammonia-lyase, encoded by CAL_G015390, CAL_G012552, CAL_G000138
2. H+ + trans-cinnamate + dioxygen + NADPH => H2O + NADP+ + 4-coumarate (EC 1.14.13.11; TRANS-CINNAMATE-4-MONOOXYGENASE-RXN)
   enzyme: cinnamate 4-hydroxylase, encoded by CAL_G016199, CAL_G018368
3. H+ + 4-coumarate + NADPH + dioxygen => trans-caffeate + H2O + NADP+ (EC 1.14.14.96; RXN-1103)
   enzyme: 4-coumarte,NADPH:oxygen oxidoreductase (3-hydroxylating), encoded by CAL_G007085
4. trans-caffeate + coenzyme A + ATP => (E)-caffeoyl-CoA + AMP + diphosphate (EC 6.2.1.12; RXN-1126)
   no enzyme is linked to this step in the database
5. S-adenosyl-L-methionine + (E)-caffeoyl-CoA => H+ + feruloyl-CoA + S-adenosyl-L-homocysteine (EC 2.1.1.104; CAFFEOYL-COA-O-METHYLTRANSFERASE-RXN)
   enzyme: caffeoyl-CoA O-methyltransferase, encoded by CAL_G002801, CAL_G000957, CAL_G000953, CAL_G000954, CAL_G015580, CAL_G000955, CAL_G000956
6. S-adenosyl-L-methionine + trans-caffeate => H+ + ferulate + S-adenosyl-L-homocysteine (EC 2.1.1.68; RXN-1104)
   enzyme: caffeate O-methyltransferase, encoded by CAL_G015650, CAL_G017374, CAL_G000957, CAL_G008557, CAL_G000953, CAL_G000954, CAL_G017379, CAL_G000955, CAL_G000956, CAL_G017376
   follows step 3
7. ferulate + ATP + coenzyme A => feruloyl-CoA + AMP + diphosphate (EC 6.2.1.34; 6.2.1.34-RXN)
   no enzyme is linked to this step in the database
8. feruloyl-CoA + tyramine => H+ + N-feruloyltyramine + coenzyme A (EC 2.3.1.110; TYRAMINE-N-FERULOYLTRANSFERASE-RXN)
   enzyme: feruloyl-CoA:tyramine N-(hydroxycinnamoyl)transferase, encoded by CAL_G014969
   follows step 5
9. oleoyl-CoA + H2O => H+ + oleate + coenzyme A (EC 3.1.2.2; RXN-9666)
   no enzyme is linked to this step in the database
10. oleate + dioxygen + a reduced [NADPH-hemoprotein reductase] => 18-hydroxyoleate + an oxidized [NADPH-hemoprotein reductase] + H2O (EC 1.14.14.80; RXN-16400)
   no enzyme is linked to this step in the database
11. 18-hydroxyoleate + NADP+ => 18-oxo-oleate + NADPH + H+ (EC 1.1.1; RXN-16416)
   enzyme: 18-hydroxyoleate dehydrogenase, encoded by CAL_G001919, CAL_G002713
12. 18-oxo-oleate + NADP+ + H2O => α,ω-9Z-octadecenedioate + NADPH + 2 H+ (EC 1.2.1; RXN-16417)
   no enzyme is linked to this step in the database
13. α,ω-9Z-octadecenedioate + coenzyme A + ATP => ω-carboxy-(9Z)-octadec-9-enoyl-CoA + diphosphate + AMP (EC 6.2.1.3; RXN-16418)
   no enzyme is linked to this step in the database
14. palmitoyl-CoA + H2O => H+ + palmitate + coenzyme A (EC 3.1.2.2; PALMITOYL-COA-HYDROLASE-RXN)
   enzyme: palmitoyl-CoA thioesterase, encoded by CAL_G012928, CAL_G018105, CAL_G009569, CAL_G006280
15. palmitate + dioxygen + a reduced [NADPH-hemoprotein reductase] => 16-hydroxypalmitate + an oxidized [NADPH-hemoprotein reductase] + H2O (EC 1.14.14.80; RXN-16398)
   no enzyme is linked to this step in the database
16. 16-hydroxypalmitate + coenzyme A + ATP => 16-hydroxypalmitoyl-CoA + diphosphate + AMP (EC 6.2.1.3; RXN-16389)
   no enzyme is linked to this step in the database
17. docosanoyl-CoA + NADPH + dioxygen + H+ => 22-hydroxy-docosanoyl-CoA + NADP+ + H2O (EC 1.14.13; RXN-12155)
   no enzyme is linked to this step in the database
18. 22-hydroxy-docosanoyl-CoA + NADP+ => 22-oxo-docosanoyl-CoA + NADPH + H+ (EC 1.1.1; RXN-12156)
   no enzyme is linked to this step in the database
19. 22-oxo-docosanoyl-CoA + NADP+ + H2O => 22-carboxy-docosanoyl-CoA + NADPH + 2 H+ (EC 1.2.1; RXN-12157)
   no enzyme is linked to this step in the database

Genes (25): CAL_G015390, CAL_G012552, CAL_G000138, CAL_G016199, CAL_G018368, CAL_G007085, CAL_G002801, CAL_G000957, CAL_G000953, CAL_G000954, CAL_G015580, CAL_G000955, CAL_G000956, CAL_G015650, CAL_G017374, CAL_G008557, CAL_G017379, CAL_G017376, CAL_G014969, CAL_G001919, CAL_G002713, CAL_G012928, CAL_G018105, CAL_G009569, CAL_G006280
